EMBL GEMs Brachymonas chironomi DSM 19884: 4 hydroxyphenylacetate catabolism
Organism: Brachymonas chironomi DSM 19884
4 reactions and 1 gene.
The model file names no subsystems; reactions are grouped by the subsystem or pathway that their identifiers have in BiGG, VMH, KEGG or MetaCyc, so a group may be only a fragment of its pathway.

- O2 + 3-4-Dihydroxyphenylacetate → H+ + 2-Hydroxy-5-carboxymethylmuconate-Semialdehyde in the cytosol. 3 4 dihydroxyphenylacetate 2 3 dioxygenase (EC 1.13.11.15), no gene assigned.
- H2O + NAD+ + 2-Hydroxy-5-carboxymethylmuconate-Semialdehyde → 2 H+ + NADH + 5-Carboxymethyl-2-hydroxymuconate in the cytosol. 4 carboxy 2 hydroxymuconate 6 semialdehyde dehydrogenase (EC 1.2.1.60), no gene assigned.
- 5-Carboxymethyl-2-hydroxymuconate → 5-Carboxy-2-oxohept-3-enedioate in the cytosol. 5 carboxymethyl 2 hydroxymuconate delta isomerase (EC 5.3.3.10), no gene assigned.
- H+ + 5-Carboxy-2-oxohept-3-enedioate → CO2 + 2-Hydroxyhepta-2-4-dienedioate in the cytosol. 5 carboxy 2 oxohept 3 enedioate decarboxylation, encoded by WP_018715896.1.